One subsystem of AGORA2 Eubacterium desmolans ATCC 43058, a genome-scale metabolic model of Eubacterium desmolans ATCC 43058, version 2.01: 13 reactions and 9 genes.

1. NAD Kinase, EC 2.7.1.23
   ATP + NAD+ → ADP + H+ + NADP+  (cytosol)
   Genes: g.241166.CDS.774

2. NAD kinase (dTTP), EC 2.7.1.23
   dTTP + NAD+ → dTDP + H+ + NADP+  (cytosol)
   Genes: g.241166.CDS.774

3. nicotinamide-nucleotide adenylyltransferase, EC 2.7.7.1, 2.7.7.18
   ATP + H+ + NMN → NAD+ + Diphosphate  (cytosol)
   Genes: g.241166.CDS.489

4. NMN phosphatase, EC 3.1.3.2
   ADP + H+ + NMN → ATP + N-Ribosylnicotinamide  (cytosol)
   Genes: g.241166.CDS.22

5. Purine-Nucleoside Phosphorylase, EC 2.4.2.-, 2.4.2.1
   phosphate + N-Ribosylnicotinamide ⇌ H+ + Nicotinamide + alpha-D-Ribose 1-phosphate  (cytosol)
   Genes: g.241166.CDS.39

6. nicotinamidase, EC 3.5.1.19
   H2O + Nicotinamide → Nicotinate + Ammonium  (cytosol)
   Genes: g.241166.CDS.668

7. NAPRTase, EC 2.4.2.11
   H+ + Nicotinate + 5-Phospho-alpha-D-ribose 1-diphosphate → Nicotinate D-ribonucleotide + Diphosphate  (cytosol)
   Genes: g.241166.CDS.1146

8. Nicotinate-Nucleotide Adenylyltransferase, EC 2.7.7.1, 2.7.7.18
   ATP + H+ + Nicotinate D-ribonucleotide → Deamino-NAD+ + Diphosphate  (cytosol)
   Genes: g.241166.CDS.489 or g.241166.CDS.489

9. NAD synthase (nh3), EC 6.3.1.5, 6.3.5.1
   ATP + Deamino-NAD+ + Ammonium → AMP + H+ + NAD+ + Diphosphate  (cytosol)
   Genes: g.241166.CDS.228

10. NAD Synthase (Glutamine-Hydrolysing), EC 6.3.5.1
   ATP + Deamino-NAD+ + L-glutamine + H2O → AMP + L-glutamate + H+ + NAD+ + Diphosphate  (cytosol)
   Genes: g.241166.CDS.228

11. Nicotinate-nucleotide dimethylbenzimidazole phosphoribosyltransferase, EC 2.4.2.21
   5,6-Dimethylbenzimidazole + Nicotinate D-ribonucleotide → N1-(5-Phospho-alpha-D-ribosyl)-5,6-dimethylbenzimidazole + H+ + Nicotinate  (cytosol)
   Genes: g.241166.CDS.366

12. nucleotide phosphatase, EC 2.4.2.1
   H+ + Nicotinate + alpha-D-Ribose 1-phosphate ⇌ Nicotinate D-ribonucleoside + phosphate  (cytosol)
   Genes: g.241166.CDS.39

13. Nicotinate-Nucleotide Diphosphorylase (Carboxylating), EC 2.4.2.19
   2 H+ + 5-Phospho-alpha-D-ribose 1-diphosphate + quinolinate(2-) → CO2 + Nicotinate D-ribonucleotide + Diphosphate  (cytosol)
   Genes: g.241166.CDS.1966

Genes: g.241166.CDS.774, g.241166.CDS.228, g.241166.CDS.1146, g.241166.CDS.489, g.241166.CDS.22, g.241166.CDS.668, g.241166.CDS.366, g.241166.CDS.1966, g.241166.CDS.39

Subsystem: NAD metabolism